DUMP biosynthesis in Xenorhabdus stockiae

Class: Pyrimidine metabolism. Proteins placed by automatic annotation (unreviewed entries).

Sub-pathway: dUMP from dCTP (dUTP route)
Step 1 of 2: dCTP deaminase (EC 3.5.4.13). Genes: dcd (Xsto_01581, A0A2D0KRY0)
  dCTP + H2O + H(+) = dUTP + NH4(+) [RHEA:22680]
Step 2 of 2: dUTP diphosphatase (EC 3.6.1.23). Genes: dut (Xsto_01403, A0A2D0KS27)
  dUTP + H2O = dUMP + diphosphate + H(+) [RHEA:10248]
